# Chloroalkane and chloroalkene degradation - Paraburkholderia sprentiae
KEGG pathway pspw00625
Organism: Paraburkholderia sprentiae (Prokaryotes > Bacteria > Betaproteobacteria > Paraburkholderia)
Genes are placed on KEGG's reference pathway by orthology. The organism may not use every step.
Class: Metabolism > Xenobiotics biodegradation and metabolism

Reactions
Formaldehyde => Formate. Formaldehyde + NAD+ + H2O <=> Formate + NADH + H+ (R00604, EC 1.2.1.46). Catalysed by glutathione-independent formaldehyde dehydrogenase: fdhA (BJG93_26840).
2-Chloroethanol => Chloroacetaldehyde. 2-Chloroethanol + 2 Ferricytochrome c <=> Chloroacetaldehyde + 2 Ferrocytochrome c + 2 H+ (R05285, EC 1.1.2.8). Catalysed by alcohol dehydrogenase (cytochrome c): BJG93_28155, BJG93_19660, BJG93_32655.
Chloroacetaldehyde => Chloroacetic acid. Chloroacetaldehyde + NAD+ + H2O <=> Chloroacetic acid + NADH + H+ (R05286, EC 1.2.1.3). Catalysed by aldehyde dehydrogenase (NAD+): BJG93_28860, BJG93_18705, BJG93_33745, BJG93_08780.
Chloroacetic acid => Glycolate. Chloroacetic acid + H2O <=> Glycolate + Hydrochloric acid (R05287, EC 3.8.1.2, 3.8.1.3). Catalysed by 2-haloacid dehalogenase: BJG93_28865, BJG93_14630, BJG93_32005, BJG93_03420; haloacetate dehalogenase: BJG93_11695.
trans-3-Chloro-2-propene-1-ol => trans-3-Chloroallyl aldehyde. trans-3-Chloro-2-propene-1-ol + NAD+ <=> trans-3-Chloroallyl aldehyde + NADH + H+ (R05233, EC 1.1.1.1). Catalysed by S-(hydroxymethyl)glutathione dehydrogenase / alcohol dehydrogenase: BJG93_16055; alcohol dehydrogenase, propanol-preferring: BJG93_28275.
trans-3-Chloroallyl aldehyde => trans-3-Chloroacrylic acid. trans-3-Chloroallyl aldehyde + H2O <=> trans-3-Chloroacrylic acid + 2 H+ (R05237, EC 1.2.1.3). Catalysed by aldehyde dehydrogenase (NAD+): BJG93_28860, BJG93_18705, BJG93_33745, BJG93_08780.
cis-3-Chloro-2-propene-1-ol => cis-3-Chloroallyl aldehyde. cis-3-Chloro-2-propene-1-ol + NAD+ <=> cis-3-Chloroallyl aldehyde + NADH + H+ (R05234, EC 1.1.1.1). Catalysed by S-(hydroxymethyl)glutathione dehydrogenase / alcohol dehydrogenase: BJG93_16055; alcohol dehydrogenase, propanol-preferring: BJG93_28275.
cis-3-Chloroallyl aldehyde => cis-3-Chloroacrylic acid. cis-3-Chloroallyl aldehyde + H2O <=> cis-3-Chloroacrylic acid + 2 H+ (R05238, EC 1.2.1.3). Catalysed by aldehyde dehydrogenase (NAD+): BJG93_28860, BJG93_18705, BJG93_33745, BJG93_08780.
Acetylene => Ethylene. Acetylene + Reduced ferredoxin + 2 H+ + ATP + H2O <=> Ethylene + Oxidized ferredoxin + ADP + Orthophosphate (R05496, EC 1.18.6.1). Catalysed by nitrogenase molybdenum-iron protein alpha chain: nifD (BJG93_27875), nifD (BJG93_36730); nitrogenase iron protein NifH: nifH (BJG93_27880), nifH (BJG93_36725); nitrogenase molybdenum-iron protein beta chain: nifK (BJG93_27870), nifK (BJG93_36735).
